Clusters of the STRING functional association network
Organism: Sorghum bicolor

Long-chain fatty acid-CoA ligase activity, and Acyl-ACP thioesterase: A0A1B6PBC1, A0A1B6PPQ8, A0A1B6QGT9, A0A1Z5RFW5, C5X490_SORBI, C5YQ78_SORBI, C5Z4E9_SORBI, C5Z5J2_SORBI
Triacylglycerol lipase, N-terminal, and Acyl chain remodeling of DAG and TAG: C5WMZ0_SORBI, C5WW05_SORBI, C5XC39_SORBI, C5XIV4_SORBI, C5XKU4_SORBI
Aldo-keto reductase family 4C, and Phosphatase Gpp1/Gpp2-like: A0A1B6P8Z8, A0A1B6P9I7, C5XBM4_SORBI, C5XP27_SORBI, C5YJJ3_SORBI
Formation of cytoplasmic translation initiation complex, and Eukaryotic translation initiation factor 2B complex: A0A194YGW5, A0A1B6P9J7, A0A1B6PCN8, A0A1B6PLT6, A0A1B6PMN9, A0A1B6Q578, A0A1B6Q9V6, A0A1B6QDA6, A0A1B6QDL6, A0A1B6QGC5, A0A1B6QL23, A0A1B6QNQ6, A0A1W0W5U6, A0A1W0W602, A0A1Z5R6U1, A0A1Z5RC59, C5WNG8_SORBI, C5WR65_SORBI, C5WRE1_SORBI, C5WT49_SORBI, C5WVR8_SORBI, C5X0U6_SORBI, C5X5F3_SORBI, C5XA40_SORBI, C5XAA7_SORBI, C5XBM7_SORBI, C5XE74_SORBI, C5XFY4_SORBI, C5XJP4_SORBI, C5XJT4_SORBI, C5XLH5_SORBI, C5XM02_SORBI, C5XME1_SORBI, C5XT21_SORBI, C5XUA6_SORBI, C5XUN8_SORBI, C5XV89_SORBI, C5XZC2_SORBI, C5YGJ3_SORBI, C5YLN6_SORBI, C5YMH0_SORBI, C5YNM2_SORBI, C5YSD0_SORBI, C5YVW3_SORBI, C5Z0D7_SORBI, C5Z3E6_SORBI
Mixed, incl. CYC/TB1, R domain, and GGL domain: A0A1B6PMW0, A0A1B6QMW5, C5WNR6_SORBI, C5WWP2_SORBI, C5Y6F6_SORBI
Inositol phosphate metabolism: SORBI_K004900, A0A194YJE5, A0A194YM04, A0A194YM09, A0A1B6PAS2, A0A1B6PES6, A0A1B6PIA0, A0A1B6PNS9, A0A1B6QI65, A0A1B6QIL1, A0A1B6QIP0, A0A1B6QIS3, A0A1B6QJI5, A0A1B6QJY1, A0A1B6QNV4, A0A1B6QPZ9, A0A1W0VZX1, A0A1W0W1T3, A0A1W0W508, A0A1Z5R1B1, A0A1Z5RG00, A0A1Z5RGC9, A0A1Z5RGY7, A0A1Z5RHC6, A0A1Z5RMN8, A0A1Z5RQQ4, A0A1Z5S4A1, A0A1Z5S566, A0A1Z5SAD6, C5WNR8_SORBI, C5WQI3_SORBI, C5WQR0_SORBI, C5WRR0_SORBI, C5WSM8_SORBI, C5WVS0_SORBI, C5WXJ6_SORBI, C5X471_SORBI, C5X5H1_SORBI, C5X6G9_SORBI, C5XGG2_SORBI, C5XRB5_SORBI, C5XT52_SORBI, C5XTA7_SORBI, C5XTP5_SORBI, C5XU88_SORBI, C5Y144_SORBI, C5Y1Y5_SORBI, C5YFB3_SORBI, C5YL43_SORBI, C5YLR8_SORBI, C5YLV0_SORBI, C5YQ01_SORBI, C5YT78_SORBI, C5Z5Z0_SORBI
Inositol phosphate metabolism: A0A194YJE5, A0A194YM04, A0A194YM09, A0A1B6PAS2, A0A1B6PES6, A0A1B6PIA0, A0A1B6QIL1, A0A1B6QIP0, A0A1B6QJY1, A0A1B6QNV4, A0A1W0W1T3, A0A1W0W508, A0A1Z5R1B1, A0A1Z5RG00, A0A1Z5RGC9, A0A1Z5RGY7, A0A1Z5RHC6, A0A1Z5RQQ4, A0A1Z5SAD6, C5WNR8_SORBI, C5WSM8_SORBI, C5WVS0_SORBI, C5WXJ6_SORBI, C5X471_SORBI, C5X6G9_SORBI, C5XRB5_SORBI, C5XT52_SORBI, C5XTA7_SORBI, C5XTP5_SORBI, C5XU88_SORBI, C5Y1Y5_SORBI, C5YFB3_SORBI, C5YL43_SORBI, C5YLR8_SORBI, C5YLV0_SORBI, C5YQ01_SORBI, C5Z5Z0_SORBI
Phosphatidylinositol-mediated signaling, and Phosphatidylinositol-4-phosphate 5-kinase, plant: A0A1B6QIL1, A0A1B6QIP0, A0A1B6QJY1, A0A1B6QNV4, A0A1W0W1T3, A0A1Z5R1B1, A0A1Z5RG00, A0A1Z5RHC6, C5WNR8_SORBI, C5WXJ6_SORBI, C5X471_SORBI, C5X6G9_SORBI, C5XTA7_SORBI, C5XU88_SORBI, C5Y1Y5_SORBI, C5YFB3_SORBI, C5YLR8_SORBI, C5YQ01_SORBI
Mixed, incl. Phosphatidylinositol-mediated signaling, and phosphatidylinositol-4-phosphate phosphatase activity: A0A1B6QIL1, A0A1B6QIP0, A0A1B6QJY1, A0A1B6QNV4, A0A1W0W1T3, A0A1Z5R1B1, A0A1Z5RHC6, C5WXJ6_SORBI, C5XU88_SORBI, C5Y1Y5_SORBI, C5YFB3_SORBI, C5YLR8_SORBI
Phosphoinositide 3-kinase, accessory (PIK) domain, and phosphatidylinositol-4-phosphate phosphatase activity: A0A1B6QIL1, A0A1B6QNV4, A0A1W0W1T3, C5XU88_SORBI, C5Y1Y5_SORBI, C5YFB3_SORBI
Formation of cytoplasmic translation initiation complex, and Eukaryotic translation initiation factor SUI1: A0A1B6P9J7, A0A1B6PCN8, A0A1B6PMN9, A0A1B6Q578, A0A1B6Q9V6, A0A1B6QDA6, A0A1B6QGC5, A0A1B6QNQ6, A0A1W0W5U6, A0A1W0W602, A0A1Z5RC59, C5WRE1_SORBI, C5WVR8_SORBI, C5XA40_SORBI, C5XAA7_SORBI, C5XE74_SORBI, C5XFY4_SORBI, C5XJP4_SORBI, C5XJT4_SORBI, C5XLH5_SORBI, C5XM02_SORBI, C5XME1_SORBI, C5XT21_SORBI, C5XUA6_SORBI, C5XUN8_SORBI, C5XZC2_SORBI, C5YGJ3_SORBI, C5YLN6_SORBI, C5YMH0_SORBI, C5YNM2_SORBI, C5YVW3_SORBI, C5Z0D7_SORBI, C5Z3E6_SORBI
Formation of cytoplasmic translation initiation complex: A0A1B6P9J7, A0A1B6PCN8, A0A1B6PMN9, A0A1B6Q9V6, A0A1B6QDA6, A0A1B6QGC5, A0A1B6QNQ6, A0A1Z5RC59, C5WRE1_SORBI, C5WVR8_SORBI, C5XA40_SORBI, C5XAA7_SORBI, C5XE74_SORBI, C5XFY4_SORBI, C5XJP4_SORBI, C5XM02_SORBI, C5XME1_SORBI, C5XT21_SORBI, C5XUA6_SORBI, C5XUN8_SORBI, C5XZC2_SORBI, C5YGJ3_SORBI, C5YLN6_SORBI, C5YMH0_SORBI, C5YNM2_SORBI, C5YVW3_SORBI, C5Z0D7_SORBI, C5Z3E6_SORBI
Synthesis of PIPs at the late endosome membrane: A0A194YJE5, A0A1B6PES6, A0A1B6PIA0, A0A1W0W508, A0A1Z5RGC9, C5WSM8_SORBI, C5WVS0_SORBI, C5XT52_SORBI, C5XTP5_SORBI, C5YL43_SORBI, C5YLV0_SORBI, C5Z5Z0_SORBI
phosphatidylinositol-3-phosphatase activity, and Synthesis of PIPs at the late endosome membrane: A0A1B6PIA0, A0A1W0W508, C5WSM8_SORBI, C5WVS0_SORBI, C5YL43_SORBI, C5YLV0_SORBI
Inositol metabolic process, and Inositol-tetrakisphosphate 1-kinase: SORBI_K004900, A0A1B6PNS9, A0A1B6QI65, A0A1B6QIS3, A0A1B6QJI5, A0A1B6QPZ9, A0A1W0VZX1, A0A1Z5S4A1, C5WQI3_SORBI, C5WQR0_SORBI, C5WRR0_SORBI, C5X5H1_SORBI, C5XGG2_SORBI, C5Y144_SORBI, C5YT78_SORBI
Inositol-tetrakisphosphate 1-kinase, and Histidine acid phosphatase active site: A0A1Z5S4A1, C5WQI3_SORBI, C5WQR0_SORBI, C5WRR0_SORBI, C5X5H1_SORBI, C5Y144_SORBI, C5YT78_SORBI
Formation of cytoplasmic translation initiation complex: A0A1B6P9J7, A0A1B6PMN9, A0A1B6Q9V6, A0A1B6QDA6, A0A1B6QGC5, A0A1B6QNQ6, A0A1Z5RC59, C5WRE1_SORBI, C5WVR8_SORBI, C5XA40_SORBI, C5XAA7_SORBI, C5XE74_SORBI, C5XFY4_SORBI, C5XJP4_SORBI, C5XM02_SORBI, C5XT21_SORBI, C5XUA6_SORBI, C5XUN8_SORBI, C5XZC2_SORBI, C5YLN6_SORBI, C5YMH0_SORBI, C5YNM2_SORBI, C5YVW3_SORBI
Inositol biosynthetic process: SORBI_K004900, A0A1B6QI65, A0A1B6QJI5, A0A1B6QPZ9, C5XGG2_SORBI
Terpenoid backbone biosynthesis, and Ubiquitin carboxyl-terminal hydrolase: A0A194YKN0, A0A194YS02, A0A1B6P8D5, A0A1B6P9A4, A0A1B6PB21, A0A1B6Q4Z1, A0A1W0VUS0, A0A1W0VW38, A0A1W0VZF0, A0A1W0W076, A0A1W0W5M9, A0A1Z5R414, A0A1Z5RA55, A0A1Z5S8B0, A0A1Z5SB52, C5WUX1_SORBI, C5WZ17_SORBI, C5X002_SORBI, C5X5D5_SORBI, C5Y0Y9_SORBI, C5Y2Z3_SORBI, C5YB59_SORBI, C5YG72_SORBI
Terpenoid backbone biosynthesis: A0A1B6P8D5, A0A1B6PB21, A0A1B6Q4Z1, A0A1W0VUS0, A0A1W0VW38, A0A1W0VZF0, A0A1W0W076, A0A1Z5R414, A0A1Z5SB52, C5WUX1_SORBI, C5WZ17_SORBI, C5X5D5_SORBI, C5Y0Y9_SORBI, C5Y2Z3_SORBI, C5YB59_SORBI
Protein farnesylation, and CAAX-protein geranylgeranyltransferase complex: A0A1B6P8D5, A0A1W0VW38, A0A1W0VZF0, C5X5D5_SORBI, C5Y0Y9_SORBI
Phytol/farnesol kinase, and Farnesol metabolic process: A0A1B6PB21, A0A1W0W076, A0A1Z5SB52, C5WUX1_SORBI, C5Y2Z3_SORBI, C5YB59_SORBI
Formation of cytoplasmic translation initiation complex: A0A1B6P9J7, A0A1B6Q9V6, A0A1B6QDA6, A0A1B6QGC5, A0A1Z5RC59, C5WRE1_SORBI, C5WVR8_SORBI, C5XAA7_SORBI, C5XE74_SORBI, C5XFY4_SORBI, C5XJP4_SORBI, C5XM02_SORBI, C5XT21_SORBI, C5XUN8_SORBI, C5XZC2_SORBI, C5YLN6_SORBI, C5YNM2_SORBI, C5YVW3_SORBI
Ubiquitin carboxyl-terminal hydrolase, and Synthesis of PI: A0A194YKN0, A0A194YS02, A0A1B6P9A4, A0A1W0W5M9, A0A1Z5RA55, A0A1Z5S8B0, C5X002_SORBI, C5YG72_SORBI
Eukaryotic 43S preinitiation complex: A0A1B6P9J7, A0A1B6Q9V6, A0A1Z5RC59, C5WRE1_SORBI, C5WVR8_SORBI, C5XAA7_SORBI, C5XJP4_SORBI, C5XM02_SORBI, C5XZC2_SORBI, C5YLN6_SORBI, C5YVW3_SORBI
Oxylipin biosynthetic process, and GH3 family: A0A194YND7, A0A1B6PEP8, A0A1B6PL26, A0A1B6PL39, A0A1B6PNR0, A0A1B6Q1K5, A0A1B6QIN6, A0A1W0VS24, A0A1W0VTJ5, A0A1W0VVC7, A0A1W0VY40, A0A1Z5RBV5, A0A1Z5RF27, A0A1Z5RKJ8, A0A1Z5SAM0, C5WNR0_SORBI, C5WNU8_SORBI, C5WNU9_SORBI, C5WTX6_SORBI, C5WVL6_SORBI, C5WVN4_SORBI, C5WVT3_SORBI, C5WZ95_SORBI, C5X245_SORBI, C5X247_SORBI, C5X249_SORBI, C5X274_SORBI, C5XD60_SORBI, C5XES4_SORBI, C5XES7_SORBI, C5XHN2_SORBI, C5XKE2_SORBI, C5XKW5_SORBI, C5XLS5_SORBI, C5XQG2_SORBI, C5XTH3_SORBI, C5XY31_SORBI, C5Y4J7_SORBI, C5Y961_SORBI, C5Y999_SORBI, C5YD91_SORBI, C5YM52_SORBI, C5YQL4_SORBI, C5Z0F7_SORBI, C5Z6J5_SORBI, C5Z6J6_SORBI, C5Z6J7_SORBI, C5Z6J8_SORBI, ACO1
Mixed, incl. GH3 family, and Oxidoreductase Oye-like: A0A1B6PL26, A0A1W0VS24, A0A1W0VTJ5, A0A1W0VVC7, A0A1W0VY40, A0A1Z5RF27, C5WTX6_SORBI, C5WVN4_SORBI, C5X245_SORBI, C5X247_SORBI, C5X249_SORBI, C5X274_SORBI, C5XD60_SORBI, C5XHN2_SORBI, C5XKE2_SORBI, C5XKW5_SORBI, C5XLS5_SORBI, C5XQG2_SORBI, C5XTH3_SORBI, C5Y961_SORBI, C5YD91_SORBI, C5YQL4_SORBI, C5Z0F7_SORBI, C5Z6J5_SORBI, C5Z6J6_SORBI, C5Z6J7_SORBI, C5Z6J8_SORBI, ACO1
Mixed, incl. GH3 family, and Oxidoreductase Oye-like: A0A1B6PL26, A0A1W0VS24, A0A1W0VTJ5, A0A1W0VVC7, A0A1W0VY40, A0A1Z5RF27, C5WTX6_SORBI, C5WVN4_SORBI, C5X245_SORBI, C5X247_SORBI, C5X274_SORBI, C5XD60_SORBI, C5XHN2_SORBI, C5XKW5_SORBI, C5XLS5_SORBI, C5XTH3_SORBI, C5Y961_SORBI, C5YQL4_SORBI, C5Z0F7_SORBI, C5Z6J5_SORBI, C5Z6J6_SORBI, C5Z6J8_SORBI, ACO1
Mixed, incl. Amidohydrolase, and GH3 family: A0A1B6PL26, A0A1W0VTJ5, A0A1W0VY40, A0A1Z5RF27, C5WVN4_SORBI, C5X245_SORBI, C5X247_SORBI, C5X274_SORBI, C5XHN2_SORBI, C5XKW5_SORBI, C5XTH3_SORBI, C5YQL4_SORBI, C5Z0F7_SORBI, C5Z6J5_SORBI, C5Z6J6_SORBI, C5Z6J8_SORBI
Mixed, incl. indole-3-acetic acid amido synthetase activity, and 1-aminocyclopropane-1-carboxylate oxidase activity: C5WVN4_SORBI, C5X247_SORBI, C5X274_SORBI, C5XHN2_SORBI, C5XTH3_SORBI, C5YQL4_SORBI, C5Z6J5_SORBI, C5Z6J6_SORBI
Eukaryotic translation initiation factor 3 complex, eIF3m, and Regulation of translational initiation: A0A1B6P9J7, A0A1B6Q9V6, A0A1Z5RC59, C5WVR8_SORBI, C5XAA7_SORBI, C5XZC2_SORBI
Linoleic acid metabolism, and Allene oxide synthase activity: A0A194YND7, A0A1B6PEP8, A0A1B6PL39, A0A1B6PNR0, A0A1B6QIN6, A0A1Z5RBV5, A0A1Z5RKJ8, A0A1Z5SAM0, C5WNR0_SORBI, C5WNU9_SORBI, C5WVL6_SORBI, C5WVT3_SORBI, C5WZ95_SORBI, C5XES4_SORBI, C5XY31_SORBI, C5Y4J7_SORBI, C5Y999_SORBI, C5YM52_SORBI
Mixed, incl. Linoleate 13S-lipoxygenase activity, and Allene oxide synthase activity: A0A1B6PL39, A0A1Z5RBV5, A0A1Z5RKJ8, A0A1Z5SAM0, C5WVL6_SORBI, C5WVT3_SORBI, C5WZ95_SORBI, C5XY31_SORBI, C5Y999_SORBI, C5YM52_SORBI
Allene oxide synthase activity, and Linoleate 13S-lipoxygenase activity: A0A1Z5RBV5, A0A1Z5RKJ8, C5WVT3_SORBI, C5WZ95_SORBI, C5XY31_SORBI
Linoleic acid metabolism: A0A194YND7, A0A1B6PEP8, A0A1B6QIN6, C5WNR0_SORBI, C5Y4J7_SORBI
Mixed, incl. Serine/threonine-protein kinase BSK, and Brassinosteroid receptor BRI1, island domain: A0A194YQC6, A0A1W0VXB3, A0A1W0W5C8, C5WRD3_SORBI, C5WTJ2_SORBI, C5WZU9_SORBI, C5XCF5_SORBI, C5XIB8_SORBI, C5XL67_SORBI, C5XYY3_SORBI, C5YAP2_SORBI, C5YMB2_SORBI, C5YTU9_SORBI
Glycogen synthase kinase 3, catalytic domain, and Serine/threonine-protein kinase BSK: C5WZU9_SORBI, C5XCF5_SORBI, C5XL67_SORBI, C5XYY3_SORBI, C5YTU9_SORBI
Brassinosteroid receptor BRI1, island domain, and BKI1/Probable membrane-associated kinase regulator 1/3/4: A0A1W0VXB3, A0A1W0W5C8, C5WRD3_SORBI, C5XIB8_SORBI, C5YMB2_SORBI
TIFY/JAZ family, and COI1, F-box: A0A1B6PKE6, A0A1B6QL45, A0A1B6QMQ5, A0A1W0W266, A0A1Z5RKU3, C5WQ50_SORBI, C5WXI6_SORBI, C5X9K7_SORBI, C5XC57_SORBI, C5XGY7_SORBI, C5XJK2_SORBI, C5XPW1_SORBI, C5YL41_SORBI, C5YVG5_SORBI, C5YYV2_SORBI
COI1, F-box, and This short possible domain is found in a variety of plant transcription factors that contain GATA domains as well as other motifs. Although previously known as the Zim domain this is now called the tify domain after its most conserved amino acids. ...: A0A1B6QL45, C5WQ50_SORBI, C5XPW1_SORBI, C5YL41_SORBI, C5YYV2_SORBI
